Organism: Rattus norvegicus (translated from human by orthology)

Regulation collected from pathway and interaction resources:
Binding partners, no direction known: Tspan12 [HINT, HuRI; PMID 33602225]; Ube2n [HINT, Lit-BM-17; PMID 25936802, 19690564]

Target: Rnf152
Identifier: D4A723
Protein name: E3 ubiquitin-protein ligase RNF152